EMBL GEMs Thalassobius aestuarii DSM 15283: Transport, Inner Membrane
Organism: Thalassobius aestuarii DSM 15283
109 reactions and 70 genes.
The model file names no subsystems; reactions are grouped by the subsystem or pathway that their identifiers have in BiGG, VMH, KEGG or MetaCyc, so a group may be only a fragment of its pathway.

1. 2-Acyl-sn-glycero-3-phosphoethanolamine (n-C12:0) transporter via facilitated diffusion (periplasm)
   2-Acyl-sn-glycero-3-phosphoethanolamine (n-C12:0) [periplasm] -> 2-Acyl-sn-glycero-3-phosphoethanolamine (n-C12:0) [cytosol]

2. 2-Acyl-sn-glycero-3-phosphoethanolamine (n-C14:0) transporter via facilitated diffusion (periplasm)
   2-Acyl-sn-glycero-3-phosphoethanolamine (n-C14:0) [periplasm] -> 2-Acyl-sn-glycero-3-phosphoethanolamine (n-C14:0) [cytosol]

3. 2-Acyl-sn-glycero-3-phosphoethanolamine (n-C14:1) transporter via facilitated diffusion (periplasm)
   2-Acyl-sn-glycero-3-phosphoethanolamine (n-C14:1) [periplasm] -> 2-Acyl-sn-glycero-3-phosphoethanolamine (n-C14:1) [cytosol]

4. 2-Acyl-sn-glycero-3-phosphoethanolamine (n-C16:0) transporter via facilitated diffusion (periplasm)
   2-Acyl-sn-glycero-3-phosphoethanolamine (n-C16:0) [periplasm] -> 2-Acyl-sn-glycero-3-phosphoethanolamine (n-C16:0) [cytosol]

5. 2-Acyl-sn-glycero-3-phosphoethanolamine (n-C16:1) transporter via facilitated diffusion (periplasm)
   2-Acyl-sn-glycero-3-phosphoethanolamine (n-C16:1) [periplasm] -> 2-Acyl-sn-glycero-3-phosphoethanolamine (n-C16:1) [cytosol]

6. 2-Acyl-sn-glycero-3-phosphoethanolamine (n-C18:0) transporter via facilitated diffusion (periplasm)
   2-Acyl-sn-glycero-3-phosphoethanolamine (n-C18:0) [periplasm] -> 2-Acyl-sn-glycero-3-phosphoethanolamine (n-C18:0) [cytosol]

7. 2-Acyl-sn-glycero-3-phosphoethanolamine (n-C18:1) transporter via facilitated diffusion (periplasm)
   2-Acyl-sn-glycero-3-phosphoethanolamine (n-C18:1) [periplasm] -> 2-Acyl-sn-glycero-3-phosphoethanolamine (n-C18:1) [cytosol]

8. H+/Isovalerate symport (periplasm)
   H+ [periplasm] + 3-Methylbutanoic acid [periplasm] -> H+ [cytosol] + 3-Methylbutanoic acid [cytosol]
   Genes: WP_093092698.1

9. Na+/Isovalerate symport (periplasm)
   Sodium [periplasm] + 3-Methylbutanoic acid [periplasm] -> Sodium [cytosol] + 3-Methylbutanoic acid [cytosol]
   Genes: WP_093092698.1

10. 4-hydroxybenzoaldehyde transport in via proton symport  (periplasm)
   H+ [periplasm] + 4-Hydroxybenzaldehyde [periplasm] -> H+ [cytosol] + 4-Hydroxybenzaldehyde [cytosol]

11. 4 hydroxyphenylacetate transport in via proton symport periplasm
   H+ [periplasm] + 4-Hydroxyphenylacetate [periplasm] -> H+ [cytosol] + 4-Hydroxyphenylacetate [cytosol]
   Genes: WP_093093904.1

12. Acetate reversible transport via proton symport (periplasm)
   Acetate [periplasm] + H+ [periplasm] <-> Acetate [cytosol] + H+ [cytosol]
   Genes: WP_093092698.1

13. Na+/Acetate symport (periplasm)
   Acetate [periplasm] + Sodium [periplasm] <-> Acetate [cytosol] + Sodium [cytosol]
   Genes: WP_093092698.1

14. D-alanyl-D-alanine (DalaDala) transport via ABC system (periplasm)
   ATP [cytosol] + H2O [cytosol] + D-Alanyl-D-alanine [periplasm] -> ADP [cytosol] + D-Alanyl-D-alanine [cytosol] + H+ [cytosol] + Phosphate [cytosol]
   Genes: (WP_093090505.1 and WP_093091301.1 and WP_093094031.1 and WP_093096392.1) or (WP_093091301.1 and WP_093094031.1 and WP_093094563.1 and WP_093096392.1) or (WP_093091301.1 and WP_093094031.1 and WP_093094563.1 and WP_093096392.1 and WP_093096400.1) or (WP_093091301.1 and WP_093094031.1 and WP_093094563.1 and WP_093096392.1 and WP_093096532.1) or (WP_093096385.1 and WP_093096389.1 and WP_093096392.1 and WP_093096395.1 and WP_093096400.1)

15. Arsenite transporter via sodium antiport (periplasm)
   Arsenite [cytosol] + Sodium [periplasm] -> Sodium [cytosol] + Arsenite [periplasm]
   Genes: WP_093095805.1

16. L-aspartate transport via ABC system (periplasm), EC 3.6.3.21
   ATP [cytosol] + H2O [cytosol] + L-Aspartate [periplasm] -> ADP [cytosol] + L-Aspartate [cytosol] + H+ [cytosol] + Phosphate [cytosol]
   Genes: WP_093094526.1 and WP_093094527.1 and WP_093094528.1 and WP_093094529.1

17. Butanol transport via proton symport (periplasm)
   H+ [periplasm] + Butanol [periplasm] <-> H+ [cytosol] + Butanol [cytosol]

18. Butyrate transport via proton symport, reversible (periplasm)
   Butyrate (n-C4:0) [periplasm] + H+ [periplasm] <-> Butyrate (n-C4:0) [cytosol] + H+ [cytosol]
   Genes: WP_093092698.1

19. Butyrate transport via sodium symport (periplasm)
   Butyrate (n-C4:0) [periplasm] + Sodium [periplasm] -> Butyrate (n-C4:0) [cytosol] + Sodium [cytosol]
   Genes: WP_093092698.1

20. Benzaldehyde transport in via proton symport (periplasm)
   H+ [periplasm] + Benzaldehyde [periplasm] -> H+ [cytosol] + Benzaldehyde [cytosol]

21. L-Cysteinylglycine (Cys-Gly) transport via ABC system (periplasm)
   ATP [cytosol] + H2O [cytosol] + Cys-Gly [periplasm] -> ADP [cytosol] + Cys-Gly [cytosol] + H+ [cytosol] + Phosphate [cytosol]
   Genes: (WP_093090505.1 and WP_093091301.1 and WP_093094031.1 and WP_093096392.1) or (WP_093091301.1 and WP_093094031.1 and WP_093094563.1 and WP_093096392.1) or (WP_093091301.1 and WP_093094031.1 and WP_093094563.1 and WP_093096392.1 and WP_093096400.1) or (WP_093091301.1 and WP_093094031.1 and WP_093094563.1 and WP_093096392.1 and WP_093096532.1)

22. CO2 transporter via diffusion (periplasm)
   CO2 [periplasm] <-> CO2 [cytosol]
   Genes: none (spontaneous)

23. D-alanine transport in via proton symport (periplasm)
   D-Alanine [periplasm] + H+ [periplasm] -> D-Alanine [cytosol] + H+ [cytosol]

24. D-arabinose transport via proton antiport (periplasm)
   H+ [periplasm] + D Arabinose [cytosol] -> H+ [cytosol] + D Arabinose [periplasm]
   Genes: WP_093095220.1

25. 1-deoxy-d-xyluose transport
   H+ [periplasm] + 1-deoxy-D-xylulose [periplasm] -> 1-deoxy-D-xylulose [cytosol] + H+ [cytosol]

26. Ethanol reversible transport via diffusion (periplasm)
   Ethanol [periplasm] <-> Ethanol [cytosol]
   Genes: none (spontaneous)

27. Enterochelin transport2 via ABC system periplasm
   ATP [cytosol] + Enterochelin [cytosol] + H2O [cytosol] -> ADP [cytosol] + H+ [cytosol] + Phosphate [cytosol] + Enterochelin [periplasm]
   Genes: WP_093091402.1

28. Ferulate transport via diffusion   periplasm
   Ferulate [periplasm] <-> Ferulate [cytosol]

29. Sn-glycerol-3-phosphoglycerol transport via ABC system (periplasm)
   ATP [cytosol] + H2O [cytosol] + Glycerophosphoglycerol [periplasm] -> ADP [cytosol] + Glycerophosphoglycerol [cytosol] + H+ [cytosol] + Phosphate [cytosol]

30. D-glucose transport in via proton symport (periplasm)
   D-Glucose [periplasm] + H+ [periplasm] -> D-Glucose [cytosol] + H+ [cytosol]
   Genes: WP_093092784.1

31. D-glucuronate transport via proton symport, reversible (periplasm)
   D-Glucuronate [periplasm] + H+ [periplasm] <-> D-Glucuronate [cytosol] + H+ [cytosol]

32. L-glutamate transport via ABC system (periplasm), EC 3.6.3.21
   ATP [cytosol] + H2O [cytosol] + L-Glutamate [periplasm] -> ADP [cytosol] + L-Glutamate [cytosol] + H+ [cytosol] + Phosphate [cytosol]
   Genes: WP_093094526.1 and WP_093094527.1 and WP_093094528.1 and WP_093094529.1

33. L-glutamate transport via proton symport, reversible (periplasm)
   L-Glutamate [periplasm] + H+ [periplasm] <-> L-Glutamate [cytosol] + H+ [cytosol]

34. Na+/glutamate symport (periplasm)
   L-Glutamate [periplasm] + Sodium [periplasm] -> L-Glutamate [cytosol] + Sodium [cytosol]
   Genes: WP_093091146.1

35. Glycerol-3-phosphate : phosphate antiporter (periplasm)
   Phosphate [cytosol] + Glycerol 3-phosphate [periplasm] -> Glycerol 3-phosphate [cytosol] + Phosphate [periplasm]

36. Glycerol transport via channel (periplasm)
   Glycerol [cytosol] <-> Glycerol [periplasm]
   Genes: none (spontaneous)

37. H2O transport via diffusion (periplasm)
   H2O [periplasm] <-> H2O [cytosol]
   Genes: WP_093094452.1 (can also be spontaneous)

38. H2s transport (periplasm)
   Hydrogen sulfide [cytosol] -> Hydrogen sulfide [periplasm]
   Genes: none (spontaneous)

39. Hydrogen transport diffusion (periplasm)
   H2 [periplasm] <-> H2 [cytosol]
   Genes: none (spontaneous)

40. L-histidine transport via ABC system (periplasm), EC 3.6.3.21
   ATP [cytosol] + H2O [cytosol] + L-Histidine [periplasm] -> ADP [cytosol] + H+ [cytosol] + L-Histidine [cytosol] + Phosphate [cytosol]
   Genes: (WP_093093685.1 and WP_093093689.1) or (WP_093094526.1 and WP_093094527.1 and WP_093094528.1 and WP_093094529.1)

41. L-histidine reversible transport via proton symport (periplasm)
   H+ [periplasm] + L-Histidine [periplasm] <-> H+ [cytosol] + L-Histidine [cytosol]

42. L-isoleucine transport via ABC system (periplasm)
   ATP [cytosol] + H2O [cytosol] + L-Isoleucine [periplasm] -> ADP [cytosol] + H+ [cytosol] + L-Isoleucine [cytosol] + Phosphate [cytosol]
   Genes: (WP_093094526.1 and WP_093094527.1 and WP_093094528.1 and WP_093094529.1) or (WP_093089926.1 and WP_093094215.1 and WP_093096021.1 and WP_093096025.1 and WP_093096141.1) or (WP_093094215.1 and WP_093095927.1 and WP_093096021.1 and WP_093096025.1 and WP_093096141.1) or (WP_093095930.1 and WP_093095973.1 and WP_093096017.1 and WP_093096025.1 and WP_093096029.1)

43. KDO(2)-lipid IV A transport via ABC system (periplasm)
   ATP [cytosol] + H2O [cytosol] + KDO(2)-lipid IV(A) [cytosol] -> ADP [cytosol] + H+ [cytosol] + Phosphate [cytosol] + KDO(2)-lipid IV(A) [periplasm]
   Genes: WP_093093278.1 or WP_093093942.1

44. L-leucine transport via ABC system (periplasm)
   ATP [cytosol] + H2O [cytosol] + L-Leucine [periplasm] -> ADP [cytosol] + H+ [cytosol] + L-Leucine [cytosol] + Phosphate [cytosol]
   Genes: (WP_093094215.1 and WP_093095927.1 and WP_093096021.1 and WP_093096025.1) or (WP_093094526.1 and WP_093094527.1 and WP_093094528.1 and WP_093094529.1) or (WP_093089926.1 and WP_093094215.1 and WP_093096021.1 and WP_093096025.1 and WP_093096141.1) or (WP_093094215.1 and WP_093095919.1 and WP_093096021.1 and WP_093096141.1 and WP_093097104.1) or (WP_093094215.1 and WP_093095927.1 and WP_093096021.1 and WP_093096025.1 and WP_093096141.1) or (WP_093094215.1 and WP_093096021.1 and WP_093096025.1 and WP_093096141.1 and WP_093097104.1) or (WP_093095930.1 and WP_093095973.1 and WP_093096017.1 and WP_093096025.1 and WP_093096029.1)

45. Methanol reversible transport via diffusion (periplasm)
   Methanol [periplasm] <-> Methanol [cytosol]
   Genes: none (spontaneous)

46. L-methionine transport via ABC system (periplasm)
   ATP [cytosol] + H2O [cytosol] + L-Methionine [periplasm] -> ADP [cytosol] + H+ [cytosol] + L-Methionine [cytosol] + Phosphate [cytosol]
   Genes: WP_093094526.1 and WP_093094527.1 and WP_093094528.1 and WP_093094529.1

47. Nitrate transport via ABC system (periplasm), EC 3.6.3.26
   ATP [cytosol] + H2O [cytosol] + Nitrate [periplasm] -> ADP [cytosol] + H+ [cytosol] + Nitrate [cytosol] + Phosphate [cytosol]
   Genes: WP_093091317.1 and WP_093091323.1

48. Phosphatidate transport via ABC system (n-C12:0, periplasm)
   ATP [cytosol] + H2O [cytosol] + 1,2-didodecanoyl-sn-glycerol 3-phosphate [cytosol] -> ADP [cytosol] + H+ [cytosol] + Phosphate [cytosol] + 1,2-didodecanoyl-sn-glycerol 3-phosphate [periplasm]
   Genes: WP_093093278.1 or WP_093093942.1

49. Phosphatidate transport via ABC system (n-C14:0, periplasm)
   ATP [cytosol] + H2O [cytosol] + 1,2-ditetradecanoyl-sn-glycerol 3-phosphate [cytosol] -> ADP [cytosol] + H+ [cytosol] + Phosphate [cytosol] + 1,2-ditetradecanoyl-sn-glycerol 3-phosphate [periplasm]
   Genes: WP_093093278.1 or WP_093093942.1

50. Phosphatidate transport via ABC system (n-C14:1, periplasm)
   ATP [cytosol] + H2O [cytosol] + 1,2-ditetradec-7-enoyl-sn-glycerol 3-phosphate [cytosol] -> ADP [cytosol] + H+ [cytosol] + Phosphate [cytosol] + 1,2-ditetradec-7-enoyl-sn-glycerol 3-phosphate [periplasm]
   Genes: WP_093093278.1 or WP_093093942.1

51. Phosphatidate transport via ABC system (n-C16:0, periplasm)
   ATP [cytosol] + H2O [cytosol] + 1,2-dihexadecanoyl-sn-glycerol 3-phosphate [cytosol] -> ADP [cytosol] + H+ [cytosol] + Phosphate [cytosol] + 1,2-dihexadecanoyl-sn-glycerol 3-phosphate [periplasm]
   Genes: WP_093093278.1 or WP_093093942.1

52. Phosphatidate transport via ABC system (n-C16:1, periplasm)
   ATP [cytosol] + H2O [cytosol] + 1,2-dihexadec-9-enoyl-sn-glycerol 3-phosphate [cytosol] -> ADP [cytosol] + H+ [cytosol] + Phosphate [cytosol] + 1,2-dihexadec-9-enoyl-sn-glycerol 3-phosphate [periplasm]
   Genes: WP_093093278.1 or WP_093093942.1

53. Phosphatidate transport via ABC system (n-C18:0, periplasm)
   ATP [cytosol] + H2O [cytosol] + 1,2-dioctadecanoyl-sn-glycerol 3-phosphate [cytosol] -> ADP [cytosol] + H+ [cytosol] + Phosphate [cytosol] + 1,2-dioctadecanoyl-sn-glycerol 3-phosphate [periplasm]
   Genes: WP_093093278.1 or WP_093093942.1

54. Phosphatidate transport via ABC system (n-C18:1, periplasm)
   ATP [cytosol] + H2O [cytosol] + 1,2-dioctadec-11-enoyl-sn-glycerol 3-phosphate [cytosol] -> ADP [cytosol] + H+ [cytosol] + Phosphate [cytosol] + 1,2-dioctadec-11-enoyl-sn-glycerol 3-phosphate [periplasm]
   Genes: WP_093093278.1 or WP_093093942.1

55. Phenylacetic acid transport via sodium symport MSF
   Sodium [periplasm] + Phenylacetic acid [periplasm] <-> Sodium [cytosol] + Phenylacetic acid [cytosol]

56. Phosphatidylethanolamine transport via ABC system (n-C12:0, periplasm)
   ATP [cytosol] + H2O [cytosol] + Phosphatidylethanolamine (didodecanoyl, n-C12:0) [cytosol] -> ADP [cytosol] + H+ [cytosol] + Phosphate [cytosol] + Phosphatidylethanolamine (didodecanoyl, n-C12:0) [periplasm]
   Genes: WP_093093278.1 or WP_093093942.1

57. Phosphatidylethanolamine transport via ABC system (n-C14:0, periplasm)
   ATP [cytosol] + H2O [cytosol] + Phosphatidylethanolamine (ditetradecanoyl, n-C14:0) [cytosol] -> ADP [cytosol] + H+ [cytosol] + Phosphate [cytosol] + Phosphatidylethanolamine (ditetradecanoyl, n-C14:0) [periplasm]
   Genes: WP_093093278.1 or WP_093093942.1

58. Phosphatidylethanolamine transport via ABC system (n-C14:1, periplasm)
   ATP [cytosol] + H2O [cytosol] + Phosphatidylethanolamine (ditetradec-7-enoyl, n-C14:1) [cytosol] -> ADP [cytosol] + H+ [cytosol] + Phosphate [cytosol] + Phosphatidylethanolamine (ditetradec-7-enoyl, n-C14:1) [periplasm]
   Genes: WP_093093278.1 or WP_093093942.1

59. Phosphatidylethanolamine transport via ABC system (n-C16:0, periplasm)
   ATP [cytosol] + H2O [cytosol] + Phosphatidylethanolamine (dihexadecanoyl, n-C16:0) [cytosol] -> ADP [cytosol] + H+ [cytosol] + Phosphate [cytosol] + Phosphatidylethanolamine (dihexadecanoyl, n-C16:0) [periplasm]
   Genes: WP_093093278.1 or WP_093093942.1

60. Phosphatidylethanolamine transport via ABC system (n-C16:1, periplasm)
   ATP [cytosol] + H2O [cytosol] + Phosphatidylethanolamine (dihexadec-9enoyl, n-C16:1) [cytosol] -> ADP [cytosol] + H+ [cytosol] + Phosphate [cytosol] + Phosphatidylethanolamine (dihexadec-9enoyl, n-C16:1) [periplasm]
   Genes: WP_093093278.1 or WP_093093942.1

61. Phosphatidylethanolamine transport via ABC system (n-C18:0, periplasm)
   ATP [cytosol] + H2O [cytosol] + Phosphatidylethanolamine (dioctadecanoyl, n-C18:0) [cytosol] -> ADP [cytosol] + H+ [cytosol] + Phosphate [cytosol] + Phosphatidylethanolamine (dioctadecanoyl, n-C18:0) [periplasm]
   Genes: WP_093093278.1 or WP_093093942.1

62. Phosphatidylethanolamine transport via ABC system (n-C18:1, periplasm)
   ATP [cytosol] + H2O [cytosol] + Phosphatidylethanolamine (dioctadec-11-enoyl, n-C18:1) [cytosol] -> ADP [cytosol] + H+ [cytosol] + Phosphate [cytosol] + Phosphatidylethanolamine (dioctadec-11-enoyl, n-C18:1) [periplasm]
   Genes: WP_093093278.1 or WP_093093942.1

63. Phosphatidylglycerol transport via ABC system (n-C12:0, periplasm)
   ATP [cytosol] + H2O [cytosol] + Phosphatidylglycerol (didodecanoyl, n-C12:0) [cytosol] -> ADP [cytosol] + H+ [cytosol] + Phosphate [cytosol] + Phosphatidylglycerol (didodecanoyl, n-C12:0) [periplasm]
   Genes: WP_093093278.1 or WP_093093942.1

64. Phosphatidylglycerol transport via ABC system (n-C14:0, periplasm)
   ATP [cytosol] + H2O [cytosol] + Phosphatidylglycerol (ditetradecanoyl, n-C14:0) [cytosol] -> ADP [cytosol] + H+ [cytosol] + Phosphate [cytosol] + Phosphatidylglycerol (ditetradecanoyl, n-C14:0) [periplasm]
   Genes: WP_093093278.1 or WP_093093942.1

65. Phosphatidylglycerol transport via ABC system (n-C14:1, periplasm)
   ATP [cytosol] + H2O [cytosol] + Phosphatidylglycerol (ditetradec-7-enoyl, n-C14:1) [cytosol] -> ADP [cytosol] + H+ [cytosol] + Phosphate [cytosol] + Phosphatidylglycerol (ditetradec-7-enoyl, n-C14:1) [periplasm]
   Genes: WP_093093278.1 or WP_093093942.1

66. Phosphatidylglycerol transport via ABC system (n-C16:0, periplasm)
   ATP [cytosol] + H2O [cytosol] + Phosphatidylglycerol (dihexadecanoyl, n-C16:0) [cytosol] -> ADP [cytosol] + H+ [cytosol] + Phosphate [cytosol] + Phosphatidylglycerol (dihexadecanoyl, n-C16:0) [periplasm]
   Genes: WP_093093278.1 or WP_093093942.1

67. Phosphatidylglycerol transport via ABC system (n-C16:1, periplasm)
   ATP [cytosol] + H2O [cytosol] + Phosphatidylglycerol (dihexadec-9-enoyl, n-C16:1) [cytosol] -> ADP [cytosol] + H+ [cytosol] + Phosphate [cytosol] + Phosphatidylglycerol (dihexadec-9-enoyl, n-C16:1) [periplasm]
   Genes: WP_093093278.1 or WP_093093942.1

68. Phosphatidylglycerol transport via ABC system (n-C18:0, periplasm)
   ATP [cytosol] + H2O [cytosol] + Phosphatidylglycerol (dioctadecanoyl, n-C18:0) [cytosol] -> ADP [cytosol] + H+ [cytosol] + Phosphate [cytosol] + Phosphatidylglycerol (dioctadecanoyl, n-C18:0) [periplasm]
   Genes: WP_093093278.1 or WP_093093942.1

69. Phosphatidylglycerol transport via ABC system (n-C18:1, periplasm)
   ATP [cytosol] + H2O [cytosol] + Phosphatidylglycerol (dioctadec-11-enoyl, n-C18:1) [cytosol] -> ADP [cytosol] + H+ [cytosol] + Phosphate [cytosol] + Phosphatidylglycerol (dioctadec-11-enoyl, n-C18:1) [periplasm]
   Genes: WP_093093278.1 or WP_093093942.1

70. Phosphatidylglycerophosphate transport via ABC system (n-C12:0, periplasm)
   ATP [cytosol] + H2O [cytosol] + Phosphatidylglycerophosphate (didodecanoyl, n-C12:0) [cytosol] -> ADP [cytosol] + H+ [cytosol] + Phosphate [cytosol] + Phosphatidylglycerophosphate (didodecanoyl, n-C12:0) [periplasm]
   Genes: WP_093093278.1 or WP_093093942.1

71. Phosphatidylglycerophosphate transport via ABC system (n-C14:0, periplasm)
   ATP [cytosol] + H2O [cytosol] + Phosphatidylglycerophosphate (ditetradecanoyl, n-C14:0) [cytosol] -> ADP [cytosol] + H+ [cytosol] + Phosphate [cytosol] + Phosphatidylglycerophosphate (ditetradecanoyl, n-C14:0) [periplasm]
   Genes: WP_093093278.1 or WP_093093942.1

72. Phosphatidylglycerophosphate transport via ABC system (n-C14:1, periplasm)
   ATP [cytosol] + H2O [cytosol] + Phosphatidylglycerophosphate (ditetradec-7-enoyl, n-C14:1) [cytosol] -> ADP [cytosol] + H+ [cytosol] + Phosphate [cytosol] + Phosphatidylglycerophosphate (ditetradec-7-enoyl, n-C14:1) [periplasm]
   Genes: WP_093093278.1 or WP_093093942.1

73. Phosphatidylglycerophosphate transport via ABC system (n-C16:0, periplasm)
   ATP [cytosol] + H2O [cytosol] + Phosphatidylglycerophosphate (dihexadecanoyl, n-C16:0) [cytosol] -> ADP [cytosol] + H+ [cytosol] + Phosphate [cytosol] + Phosphatidylglycerophosphate (dihexadecanoyl, n-C16:0) [periplasm]
   Genes: WP_093093278.1 or WP_093093942.1

74. Phosphatidylglycerophosphate transport via ABC system (n-C16:1, periplasm)
   ATP [cytosol] + H2O [cytosol] + Phosphatidylglycerophosphate (dihexadec-9-enoyl, n-C16:1) [cytosol] -> ADP [cytosol] + H+ [cytosol] + Phosphate [cytosol] + Phosphatidylglycerophosphate (dihexadec-9-enoyl, n-C16:1) [periplasm]
   Genes: WP_093093278.1 or WP_093093942.1

75. Phosphatidylglycerophosphate transport via ABC system (n-C18:0, periplasm)
   ATP [cytosol] + H2O [cytosol] + Phosphatidylglycerophosphate (dioctadecanoyl, n-C18:0) [cytosol] -> ADP [cytosol] + H+ [cytosol] + Phosphate [cytosol] + Phosphatidylglycerophosphate (dioctadecanoyl, n-C18:0) [periplasm]
   Genes: WP_093093278.1 or WP_093093942.1

76. Phosphatidylglycerophosphate transport via ABC system (n-C18:1, periplasm)
   ATP [cytosol] + H2O [cytosol] + Phosphatidylglycerophosphate (dioctadec-11-enoyl, n-C18:1) [cytosol] -> ADP [cytosol] + H+ [cytosol] + Phosphate [cytosol] + Phosphatidylglycerophosphate (dioctadec-11-enoyl, n-C18:1) [periplasm]
   Genes: WP_093093278.1 or WP_093093942.1

77. Phosphate transport in via three Na+ symporter (periplasm)
   3 Sodium [periplasm] + Phosphate [periplasm] -> 3 Sodium [cytosol] + Phosphate [cytosol]
   Genes: WP_093096491.1

78. H+/Propionate symporter (periplasm)
   H+ [periplasm] + Propionate (n-C3:0) [periplasm] -> H+ [cytosol] + Propionate (n-C3:0) [cytosol]
   Genes: WP_093092698.1

79. Na+/Propionate symporter (periplasm)
   Sodium [periplasm] + Propionate (n-C3:0) [periplasm] -> Sodium [cytosol] + Propionate (n-C3:0) [cytosol]
   Genes: WP_093092698.1

80. L-proline transport via ABC system (periplasm)
   ATP [cytosol] + H2O [cytosol] + L-Proline [periplasm] -> ADP [cytosol] + H+ [cytosol] + Phosphate [cytosol] + L-Proline [cytosol]
   Genes: WP_093094526.1 and WP_093094527.1 and WP_093094528.1 and WP_093094529.1

81. L-Prolinylglycine (Pro-Gly) transport via ABC system (periplasm)
   ATP [cytosol] + H2O [cytosol] + L-Prolinylglycine [periplasm] -> ADP [cytosol] + H+ [cytosol] + Phosphate [cytosol] + L-Prolinylglycine [cytosol]
   Genes: (WP_093090505.1 and WP_093091301.1 and WP_093094031.1 and WP_093096392.1) or (WP_093091301.1 and WP_093094031.1 and WP_093094563.1 and WP_093096392.1) or (WP_093091301.1 and WP_093094031.1 and WP_093094563.1 and WP_093096392.1 and WP_093096400.1) or (WP_093091301.1 and WP_093094031.1 and WP_093094563.1 and WP_093096392.1 and WP_093096532.1)

82. Putrescine transport via ABC system (periplasm), EC 3.6.3.31
   ATP [cytosol] + H2O [cytosol] + Putrescine [periplasm] -> ADP [cytosol] + H+ [cytosol] + Phosphate [cytosol] + Putrescine [cytosol]
   Genes: WP_093092039.1 or (WP_093090031.1 and WP_093090032.1 and WP_093090033.1 and WP_093092045.1) or (WP_093092033.1 and WP_093092035.1 and WP_093092037.1 and WP_093092039.1) or (WP_093094558.1 and WP_093094559.1 and WP_093094560.1 and WP_093094634.1)

83. Pyruvate reversible transport via proton symport (periplasm)
   H+ [periplasm] + Pyruvate [periplasm] <-> H+ [cytosol] + Pyruvate [cytosol]
   Genes: WP_093092698.1

84. Pyruvate transport via sodium symport
   Sodium [periplasm] + Pyruvate [periplasm] -> Sodium [cytosol] + Pyruvate [cytosol]
   Genes: WP_093092698.1

85. Salmochelin S4 transport via ABC system periplasm
   ATP [cytosol] + H2O [cytosol] + Salmochelin-S4 [cytosol] -> ADP [cytosol] + H+ [cytosol] + Phosphate [cytosol] + Salmochelin-S4 [periplasm]
   Genes: WP_093091402.1

86. Spermidine transport via ABC system (periplasm), EC 3.6.3.31
   ATP [cytosol] + H2O [cytosol] + Spermidine [periplasm] -> ADP [cytosol] + H+ [cytosol] + Phosphate [cytosol] + Spermidine [cytosol]
   Genes: (WP_093092033.1 and WP_093092035.1 and WP_093092037.1 and WP_093092039.1) or (WP_093094558.1 and WP_093094559.1 and WP_093094560.1 and WP_093094634.1)

87. Taurine transport via ABC system (periplasm), EC 3.6.3.36
   ATP [cytosol] + H2O [cytosol] + Taurine [periplasm] -> ADP [cytosol] + H+ [cytosol] + Phosphate [cytosol] + Taurine [cytosol]

88. L-threonine transport via ABC system (periplasm)
   ATP [cytosol] + H2O [cytosol] + L-Threonine [periplasm] -> ADP [cytosol] + H+ [cytosol] + Phosphate [cytosol] + L-Threonine [cytosol]
   Genes: (WP_093089926.1 and WP_093094215.1 and WP_093096021.1 and WP_093096025.1 and WP_093096141.1) or (WP_093094215.1 and WP_093095927.1 and WP_093096021.1 and WP_093096025.1 and WP_093096141.1)

89. L-threonine reversible transport via proton symport (periplasm)
   H+ [periplasm] + L-Threonine [periplasm] <-> H+ [cytosol] + L-Threonine [cytosol]

90. L-tyrosine reversible transport via proton symport (periplasm)
   H+ [periplasm] + L-Tyrosine [periplasm] <-> H+ [cytosol] + L-Tyrosine [cytosol]
   Genes: WP_093090258.1

91. L-valine transport via ABC system (periplasm)
   ATP [cytosol] + H2O [cytosol] + L-Valine [periplasm] -> ADP [cytosol] + H+ [cytosol] + Phosphate [cytosol] + L-Valine [cytosol]
   Genes: (WP_093094526.1 and WP_093094527.1 and WP_093094528.1 and WP_093094529.1) or (WP_093089926.1 and WP_093094215.1 and WP_093096021.1 and WP_093096025.1 and WP_093096141.1) or (WP_093094215.1 and WP_093095927.1 and WP_093096021.1 and WP_093096025.1 and WP_093096141.1) or (WP_093095930.1 and WP_093095973.1 and WP_093096017.1 and WP_093096025.1 and WP_093096029.1)

92. Vanillinproton symport transport
   H+ [periplasm] + Vanillin [periplasm] <-> H+ [cytosol] + Vanillin [cytosol]

93. D-xylose transport via ABC system (periplasm)
   ATP [cytosol] + H2O [cytosol] + D-Xylose [periplasm] -> ADP [cytosol] + H+ [cytosol] + Phosphate [cytosol] + D-Xylose [cytosol]
   Genes: WP_093090147.1 and WP_093095737.1 and WP_093095739.1

94. L-arginine transport via ABC system (periplasm), EC 3.6.3.21
   ATP [cytosol] + H2O [cytosol] + L-Arginine [periplasm] -> ADP [cytosol] + L-Arginine [cytosol] + H+ [cytosol] + Phosphate [cytosol]
   Genes: (WP_093093685.1 and WP_093093689.1) or (WP_093094526.1 and WP_093094527.1 and WP_093094528.1 and WP_093094529.1) or (WP_093094737.1 and WP_093094738.1 and WP_093094739.1 and WP_093095128.1)

95. Arginine/ornithine antiporter (periplasm)
   Ornithine [cytosol] + L-Arginine [periplasm] <-> L-Arginine [cytosol] + Ornithine [periplasm]

96. L-arginine transport out via proton antiport (cytoplasm to periplasm)
   L-Arginine [cytosol] + H+ [periplasm] -> H+ [cytosol] + L-Arginine [periplasm]
   Genes: WP_093095332.1

97. Ornithine transport via ABC system (periplasm), EC 3.6.3.21
   ATP [cytosol] + H2O [cytosol] + Ornithine [periplasm] -> ADP [cytosol] + H+ [cytosol] + Ornithine [cytosol] + Phosphate [cytosol]
   Genes: WP_093094737.1 and WP_093094738.1 and WP_093094739.1 and WP_093095128.1

98. Arsenate reversible transport via symport (periplasm)
   H+ [periplasm] + Arsenate [periplasm] <-> Arsenate [cytosol] + H+ [cytosol]

99. Arsenate transporter via sodium antiport (periplasm)
   Arsenate [cytosol] + Sodium [periplasm] -> Sodium [cytosol] + Arsenate [periplasm]
   Genes: WP_093095805.1

100. L-cysteine uptake via ABC system (periplasm), EC 3.6.3.21
   ATP [cytosol] + H2O [cytosol] + L-Cysteine [periplasm] -> ADP [cytosol] + L-Cysteine [cytosol] + H+ [cytosol] + Phosphate [cytosol]
   Genes: WP_093093683.1 and WP_093093685.1 and WP_093093689.1

101. L-cysteine export via facilitated transport
   L-Cysteine [cytosol] -> L-Cysteine [periplasm]
   Genes: WP_093093822.1 or WP_093094299.1

102. Formate transport via proton symport (uptake only, periplasm)
   Formate [periplasm] + H+ [periplasm] -> Formate [cytosol] + H+ [cytosol]
   Genes: WP_093095697.1

103. Formate transport via diffusion (cytoplasm to periplasm)
   Formate [cytosol] -> Formate [periplasm]
   Genes: WP_093095697.1

104. Oxalate:Formate antiporter (periplasm)
   Formate [cytosol] + Oxalate [periplasm] <-> Oxalate [cytosol] + Formate [periplasm]

105. Indole transport via proton symport, irreversible (periplasm)
   H+ [cytosol] + Indole [cytosol] -> H+ [periplasm] + Indole [periplasm]
   Genes: WP_093093944.1 or WP_093094148.1

106. Indole transport via proton symport, reversible (periplasm)
   H+ [periplasm] + Indole [periplasm] <-> H+ [cytosol] + Indole [cytosol]

107. L-lysine transport via ABC system (periplasm), EC 3.6.3.21
   ATP [cytosol] + H2O [cytosol] + L-Lysine [periplasm] -> ADP [cytosol] + H+ [cytosol] + L-Lysine [cytosol] + Phosphate [cytosol]
   Genes: (WP_093093685.1 and WP_093093689.1) or (WP_093094737.1 and WP_093094738.1 and WP_093094739.1 and WP_093095128.1)

108. L-lysine transport out via proton antiport (cytoplasm to periplasm)
   L-Lysine [cytosol] + H+ [periplasm] -> H+ [cytosol] + L-Lysine [periplasm]
   Genes: WP_093091518.1 or WP_093095332.1

109. L-lysine transport in via proton symport (periplasm)
   H+ [periplasm] + L-Lysine [periplasm] -> H+ [cytosol] + L-Lysine [cytosol]
   Genes: WP_093092966.1

Genes: WP_093092698.1, WP_093093904.1, WP_093090505.1, WP_093091301.1, WP_093094031.1, WP_093096392.1, WP_093094563.1, WP_093096400.1, WP_093096532.1, WP_093096385.1, WP_093096389.1, WP_093096395.1, WP_093093685.1, WP_093093689.1, WP_093094526.1, WP_093094527.1, WP_093094528.1, WP_093094529.1, WP_093094737.1, WP_093094738.1, WP_093094739.1, WP_093095128.1, WP_093095332.1, WP_093095805.1, WP_093093683.1, WP_093093822.1, WP_093094299.1, WP_093095220.1, WP_093091402.1, WP_093095697.1, WP_093092784.1, WP_093091146.1, WP_093094452.1, WP_093089926.1, WP_093094215.1, WP_093096021.1, WP_093096025.1, WP_093096141.1, WP_093095927.1, WP_093095930.1, WP_093095973.1, WP_093096017.1, WP_093096029.1, WP_093093944.1, WP_093094148.1, WP_093093278.1, WP_093093942.1, WP_093095919.1, WP_093097104.1, WP_093092966.1, WP_093091518.1, WP_093091317.1, WP_093091323.1, WP_093096491.1, WP_093092039.1, WP_093090031.1, WP_093090032.1, WP_093090033.1, WP_093092045.1, WP_093092033.1, WP_093092035.1, WP_093092037.1, WP_093094558.1, WP_093094559.1, WP_093094560.1, WP_093094634.1, WP_093090258.1, WP_093090147.1, WP_093095737.1, WP_093095739.1